Pathway: Phenylalanine metabolism - Profundibacter amoris
KEGG pathway pamo00360
Organism: Profundibacter amoris (Prokaryotes > Bacteria > Alphaproteobacteria > Profundibacter)
The steps and any description are KEGG's general ones. This genome's genes are matched to them by orthology.
Only part of this genome's gene assignments is listed here.
Class: Metabolism > Amino acid metabolism

## Phenylacetate degradation, phenylaxetate => acetyl-CoA/succinyl-CoA (module M00878, partly present)
1. Phenylacetic acid => Phenylacetyl-CoA. ATP + Phenylacetic acid + CoA <=> AMP + Diphosphate + Phenylacetyl-CoA (R02539, EC 6.2.1.30). Catalysed by phenylacetate-CoA ligase: paaF (BAR1_16500).
2. Phenylacetyl-CoA => 2-(1,2-Epoxy-1,2-dihydrophenyl)acetyl-CoA. Phenylacetyl-CoA + Oxygen + NADPH + H+ <=> 2-(1,2-Epoxy-1,2-dihydrophenyl)acetyl-CoA + H2O + NADP+ (R09838, EC 1.14.13.149). Catalysed by ring-1,2-phenylacetyl-CoA epoxidase subunit PaaA: BAR1_02260; ring-1,2-phenylacetyl-CoA epoxidase subunit PaaB: BAR1_02255; ring-1,2-phenylacetyl-CoA epoxidase subunit PaaC: paaI (BAR1_02250); ring-1,2-phenylacetyl-CoA epoxidase subunit PaaD: paaJ (BAR1_02245); ring-1,2-phenylacetyl-CoA epoxidase subunit PaaE: BAR1_02240.
3. 2-(1,2-Epoxy-1,2-dihydrophenyl)acetyl-CoA <=> 2-Oxepin-2(3H)-ylideneacetyl-CoA (R09837, EC 5.3.3.18). Catalysed by 2-(1,2-epoxy-1,2-dihydrophenyl)acetyl-CoA isomerase: BAR1_09950.
4. 2-Oxepin-2(3H)-ylideneacetyl-CoA => 3-Oxo-5,6-dehydrosuberyl-CoA semialdehyde. 2-Oxepin-2(3H)-ylideneacetyl-CoA + H2O <=> 3-Oxo-5,6-dehydrosuberyl-CoA semialdehyde (R09836, EC 3.3.2.12). Catalysed by oxepin-CoA hydrolase / 3-oxo-5,6-dehydrosuberyl-CoA semialdehyde dehydrogenase: paaZ (BAR1_16485).
5. 3-Oxo-5,6-dehydrosuberyl-CoA semialdehyde => 3-Oxo-5,6-dehydrosuberyl-CoA. 3-Oxo-5,6-dehydrosuberyl-CoA semialdehyde + NADP+ + H2O <=> 3-Oxo-5,6-dehydrosuberyl-CoA + NADPH + H+ (R09820, EC 1.2.1.91). Catalysed by oxepin-CoA hydrolase / 3-oxo-5,6-dehydrosuberyl-CoA semialdehyde dehydrogenase: paaZ.
6. 3-Oxo-5,6-dehydrosuberyl-CoA => 5-Carboxy-2-pentenoyl-CoA. 3-Oxo-5,6-dehydrosuberyl-CoA + CoA <=> 5-Carboxy-2-pentenoyl-CoA + Acetyl-CoA (R09839, EC 2.3.1.223). Catalysed by 2-(1,2-epoxy-1,2-dihydrophenyl)acetyl-CoA isomerase: BAR1_09950.
7. 5-Carboxy-2-pentenoyl-CoA => (3S)-3-Hydroxyadipyl-CoA. Reaction R06942.
8. (3S)-3-Hydroxyadipyl-CoA => 3-Oxoadipyl-CoA. (3S)-3-Hydroxyadipyl-CoA + NAD+ <=> 3-Oxoadipyl-CoA + NADH + H+ (R06941, EC 1.1.1.157). Catalysed by 3-hydroxybutyryl-CoA dehydrogenase: BAR1_16195.
9. 3-Oxoadipyl-CoA => Succinyl-CoA. Reaction R00829.

## Further reactions
  trans-Cinnamate => cis-3-(3-Carboxyethenyl)-3,5-cyclohexadiene-1,2-diol. trans-Cinnamate + Oxygen + NADH + H+ <=> cis-3-(3-Carboxyethenyl)-3,5-cyclohexadiene-1,2-diol + NAD+ (R06783, EC 1.14.12.19). Catalysed by 3-phenylpropionate/trans-cinnamate dioxygenase ferredoxin reductase component: BAR1_00445.
  trans-3-Hydroxycinnamate => trans-2,3-Dihydroxycinnamate. trans-3-Hydroxycinnamate + Oxygen + NADH + H+ <=> trans-2,3-Dihydroxycinnamate + H2O + NAD+ (R06787, EC 1.14.13.127). Catalysed by 3-(3-hydroxy-phenyl)propionate hydroxylase: BAR1_00140.
  3-(3-Hydroxyphenyl)propanoic acid => 3-(2,3-Dihydroxyphenyl)propanoate. 3-(3-Hydroxyphenyl)propanoic acid + Oxygen + NADH + H+ <=> 3-(2,3-Dihydroxyphenyl)propanoate + H2O + NAD+ (R06786, EC 1.14.13.127). Catalysed by 3-(3-hydroxy-phenyl)propionate hydroxylase: BAR1_00140.
  Phenylpropanoate => cis-3-(Carboxy-ethyl)-3,5-cyclo-hexadiene-1,2-diol. Phenylpropanoate + Oxygen + NADH + H+ <=> cis-3-(Carboxy-ethyl)-3,5-cyclo-hexadiene-1,2-diol + NAD+ (R06782, EC 1.14.12.19). Catalysed by 3-phenylpropionate/trans-cinnamate dioxygenase ferredoxin reductase component: BAR1_00445.
  Phenylacetyl-CoA => Phenylacetic acid. Phenylacetyl-CoA + H2O <=> Phenylacetic acid + CoA (R09840, EC 3.1.2.-). Catalysed by acyl-CoA thioesterase: paaI (BAR1_16490).
  Phenylpyruvate <=> L-Phenylalanine. L-Phenylalanine + 2-Oxoglutarate <=> Phenylpyruvate + L-Glutamate (R00694, EC 2.6.1.1). Catalysed by aspartate aminotransferase: BAR1_11825; aspartate aminotransferase: BAR1_00970.
  Phenylpyruvate => 2-Hydroxyphenylacetate. Phenylpyruvate + Oxygen <=> 2-Hydroxyphenylacetate + CO2 (R01372, EC 1.13.11.27). Catalysed by 4-hydroxyphenylpyruvate dioxygenase: hppD (BAR1_10510).
  D-Phenylalanine <=> Phenylpyruvate. D-Phenylalanine + 2-Oxoglutarate <=> Phenylpyruvate + D-Glutamate (R01582, EC 2.6.1.21). Catalysed by D-alanine transaminase: BAR1_02130.
  L-Phenylalanine => Phenethylamine. L-Phenylalanine <=> Phenethylamine + CO2 (R00699, EC 4.1.1.28). Catalysed by aromatic-L-amino-acid/L-tryptophan decarboxylase: BAR1_07255.
